# map04900 - Lucilia sericata (common green bottle fly)
KEGG pathway lsq04900
Organism: Lucilia sericata (common green bottle fly) (Eukaryotes > Animals > Insects > Diptera)
Projected from a reference pathway through KEGG orthologs, so not all of it need apply to this organism.

[Genes]
* 119600382: 3beta-hydroxy-Delta5-steroid dehydrogenase / steroid Delta-isomerase [K00070; EC 1.1.1.145, 5.3.3.1]
* Sptr (119605985): sepiapterin reductase [K00072; EC 1.1.1.153]
* 119605996: sepiapterin reductase [K00072; EC 1.1.1.153]
* Dhpr (119604619): dihydropteridine reductase [K00357; EC 1.5.1.34]
* ple (119614015): tyrosine 3-monooxygenase [K00501; EC 1.14.16.2]
* Pi3K92E (119605915): phosphatidylinositol 4,5-bisphosphate 3-kinase catalytic subunit beta isoform [K00922; EC 2.7.1.153]
* 119601961: LOW QUALITY PROTEIN: lipase 3 [K01052; EC 3.1.1.13]
* 119605662: LOW QUALITY PROTEIN: lipase 3-like [K01052; EC 3.1.1.13]
* Pu (119600091): GTP cyclohydrolase 1 isoform X1 [K01495; EC 3.5.4.16]
* 119607387: aromatic-L-amino-acid decarboxylase isoform X1 [K01593; EC 4.1.1.28, 4.1.1.105]
* purple (119600138): 6-pyruvoyl tetrahydrobiopterin synthase [K01737; EC 4.2.3.12, 4.1.2.50]
* Pi3K21B (119611134): phosphatidylinositol 3-kinase regulatory subunit gamma [K02649]
* sgg (119605388): cyclin-dependent kinase 11.1 isoform X1 [K03083; EC 2.7.11.26]
* Hsc70-4 (119606125): heat shock 70 kDa protein cognate 4 [K03283]
* 119606578: heat shock protein 68 [K03283]
* 119606579: heat shock protein 68-like [K03283]
* 119606580: heat shock protein 68-like [K03283]
* 119606581: heat shock protein 70 [K03283]
* 119606582: heat shock protein 70-like [K03283]
* 119606583: heat shock protein 70-like [K03283]
* 119606584: heat shock protein 70-like [K03283]
* Hsc70-1 (119606927): heat shock 70 kDa protein cognate 4 [K03283]
* Hsc70-2 (119609255): heat shock 70 kDa protein cognate 2 [K03283]
* Hsp83 (119604905): heat shock protein 83 [K04079]
* Dop2R (119616044): dopamine D2-like receptor isoform X1 [K04145]
* TkR99D (119601907): tachykinin-like peptides receptor 99D [K04224]
* 119614032: LOW QUALITY PROTEIN: tachykinin-like peptides receptor 86C [K04224]
* 119614033: LOW QUALITY PROTEIN: tachykinin-like peptides receptor 86C [K04224]
* 119613805: LOW QUALITY PROTEIN: thyrotropin receptor-like [K04249]
* 119607953: gonadotropin-releasing hormone receptor isoform X1 [K04280]
* 119613116: gonadotropin-releasing hormone receptor-like isoform X1 [K04280]
* 119615143: LOW QUALITY PROTEIN: gonadotropin-releasing hormone receptor-like [K04280]
* Dsor1 (119608188): dual specificity mitogen-activated protein kinase kinase dSOR1 isoform X1 [K04368; EC 2.7.12.2]
* rl (119610566): mitogen-activated protein kinase ERK-A [K04371; EC 2.7.11.24]
* crc (119604332): uncharacterized protein LOC119604332 isoform X1 [K04374]
* Jra (119616294): transcription factor AP-1 [K04448]
* Akt (119604658): RAC serine/threonine-protein kinase [K04456; EC 2.7.11.1]
* nej (119605210): histone acetyltransferase p300 [K04498; EC 2.3.1.48]
* Med (119604053): mothers against decapentaplegic homolog 4 isoform X1 [K04501]
* Gbeta13F (119603590): guanine nucleotide-binding protein subunit beta-1 [K04536]
* Gbeta5 (119610755): guanine nucleotide-binding protein subunit beta-5 [K04539]
* Ggamma30A (119604716): guanine nucleotide-binding protein subunit gamma-e [K04547]
* Dh44-R2 (119606065): diuretic hormone receptor isoform X1 [K04578]
* Dh44-R1 (119615699): diuretic hormone receptor [K04578]
* Galphai (119608917): LOW QUALITY PROTEIN: G protein alpha i subunit [K04630]
* 119615498: G protein alpha i subunit [K04630]
* Galphas (119600690): guanine nucleotide-binding protein G(s) subunit alpha [K04632]
* 119611643: LOW QUALITY PROTEIN: guanine nucleotide-binding protein G(q) subunit alpha-like [K04634]
* 119612017: G protein alpha q subunit isoform X1 [K04634]
* 119612540: guanine nucleotide-binding protein G(q) subunit alpha-like [K04634]
* 119614528: guanine nucleotide-binding protein subunit alpha-11-like [K04634]
* 119614531: guanine nucleotide-binding protein subunit alpha-11-like [K04634]
* 119615216: guanine nucleotide-binding protein subunit alpha-11-like [K04634]
* 119615219: guanine nucleotide-binding protein subunit alpha-11-like [K04634]
* 119615363: guanine nucleotide-binding protein G(q) subunit alpha-like [K04634]
* 119612549: guanine nucleotide-binding protein subunit alpha-11-like [K04635]
* 119614530: guanine nucleotide-binding protein subunit alpha-11-like [K04635]
* Smr (119609032): uncharacterized protein LOC119609032 isoform X1 [K04650]
* sax (119607205): activin receptor type-1 isoform X1 [K04675; EC 2.7.11.30]
* Ca-alpha1T (119601592): voltage-dependent T-type calcium channel subunit alpha-1G isoform X1 [K04854]
* slo (119600268): calcium-activated potassium channel slowpoke [K04936]
* trp (119602220): transient receptor potential protein [K04967]
* Trpgamma (119611137): transient receptor potential-gamma protein isoform X1 [K04967]
* 119616560: insulin-like receptor [K05087; EC 2.7.10.1]
* 119602887: gamma-aminobutyric acid receptor subunit alpha-6 [K05175]
* 119612863: gamma-aminobutyric acid receptor alpha-like [K05175]
* Lcch3 (119602890): gamma-aminobutyric acid receptor subunit beta-like [K05181]
* Rdl (119603873): gamma-aminobutyric acid receptor subunit beta isoform X1 [K05181]
* 119605300: glutamate receptor 1-like [K05199]
* Nmdar1 (119606131): LOW QUALITY PROTEIN: glutamate [NMDA] receptor subunit 1 [K05208]
* Nmdar2 (119606800): glutamate receptor ionotropic, NMDA 2B [K05210]
* 119599682: probable insulin-like peptide 5 [K05459]
* norpA (119604708): LOW QUALITY PROTEIN: 1-phosphatidylinositol 4,5-bisphosphate phosphodiesterase [K05858; EC 3.1.4.11]
* Plc21C (119607438): 1-phosphatidylinositol 4,5-bisphosphate phosphodiesterase classes I and II isoform X1 [K05858; EC 3.1.4.11]
* CrebB (119610810): cyclic AMP response element-binding protein B isoform X1 [K05870]
* HDAC1 (119603209): histone deacetylase HDAC1 [K06067; EC 3.5.1.98]
* Hsl (119606515): hormone-sensitive lipase [K07188; EC 3.1.1.79]
* SREBP (119603242): sterol regulatory element-binding protein 1 [K07197]
* Tor (119612900): serine/threonine-protein kinase Tor [K07203; EC 2.7.11.1]
* betaTub56D (119600594): tubulin beta-1 chain [K07375]
* betaTub97EF (119602217): tubulin beta chain isoform X1 [K07375]
* betaTub85D (119611024): tubulin beta-2 chain [K07375]
* rut (119608374): Ca(2+)/calmodulin-responsive adenylate cyclase isoform X1 [K08041; EC 4.6.1.1]
* Adcy2 (119600226): adenylate cyclase type 2 isoform X1 [K08042; EC 4.6.1.1]
* Ac3 (119611456): LOW QUALITY PROTEIN: adenylate cyclase type 3 [K08043; EC 4.6.1.1]
* Adcy8 (119606237): adenylyl cyclase 78C isoform X1 [K08048; EC 4.6.1.1]
* Ac13E (119604677): adenylate cyclase type 9 isoform X1 [K08049; EC 4.6.1.1]
* kar (119605747): monocarboxylate transporter 10 [K08187]
* Hr38 (119606452): probable nuclear hormone receptor HR38 [K08558]
* CrebA (119605361): cyclic AMP response element-binding protein A isoform X1 [K09048]
* 119610081: GATA-binding factor A isoform X1 [K09183]
* scro (119600434): homeobox protein Nkx-2.1 isoform X1 [K09342]
* Lim3 (119607405): LIM/homeobox protein Lhx4 isoform X1 [K09374]
* 119604095: G1/S-specific cyclin-D [K10151]
* Stat92E (119609107): signal transducer and transcription activator isoform X1 [K11224]
* 119606309: estradiol 17-beta-dehydrogenase 8 [K13370; EC 1.1.1.62, 1.1.1.239]
* Duox (119602199): dual oxidase [K13411; EC 1.6.3.1, 1.11.1.-]
* put (119610409): activin receptor type-2A [K13596; EC 2.7.11.30]
* 119611186: mediator of RNA polymerase II transcription subunit 1-like [K15144]
* MED14 (119600543): mediator of RNA polymerase II transcription subunit 14 [K15156]
* grn (119613339): GATA-binding factor C isoform X1 [K17894]
* Smox (119610762): mothers against decapentaplegic homolog 3 [K23605]
